Ciclos xd (PW126708)

Organism: Homo sapiens
Category: Metabolic

Description:
:v

Reactions among these elements:
1. NADH => NAD; catalyst: Malate dehydrogenase, cytoplasmic (MDH1)
2. L-Malic acid <=> Fumaric acid + Water; catalyst: Fumarate hydratase, mitochondrial (FH)
3. L-Malic acid + NAD <=> Oxalacetic acid + NADH + Hydrogen Ion; catalyst: Malate dehydrogenase, cytoplasmic (MDH1)
4. Acetyl-CoA + Water + Oxalacetic acid => Citric acid + Coenzyme A; catalyst: Citrate synthase, mitochondrial (CS), citrate synthase
5. Citric acid <=> cis-Aconitic acid + Water; catalyst: Aconitate hydratase, mitochondrial (ACO2), aconitate hydratase
6. cis-Aconitic acid + Water <=> Isocitric acid; catalyst: Aconitate hydratase, mitochondrial (ACO2), aconitate hydratase
7. Isocitric acid + NAD => Oxoglutaric acid + Carbon dioxide + NADH + Hydrogen Ion; catalyst: Isocitrate dehydrogenase (IDH3A, IDH3B, IDH3G)
8. Oxoglutaric acid + NAD + Coenzyme A => Succinyl-CoA + NADH + Hydrogen Ion + Carbon dioxide; catalyst: Oxoglutarate dehydrogenase complex (DHTKD1, DLST, DLD)
9. Carbon dioxide + Oxoglutaric acid => Citric acid; catalyst: Aconitate hydratase, mitochondrial (ACO2)
10. Citric acid => Isocitric acid; catalyst: Aconitate hydratase, mitochondrial (ACO2)
11. Oxalacetic acid => Citric acid

Proteins:
Pyruvate dehydrogenase E1 component subunit alpha, somatic form, mitochondrial (PDHA1, P08559); Pyruvate dehydrogenase E1 component subunit beta, mitochondrial (PDHB, P11177); Citrate synthase, mitochondrial (CS, O75390); Aconitate hydratase, mitochondrial (ACO2, Q99798); Isocitrate dehydrogenase [NAD] subunit alpha, mitochondrial (IDH3A, P50213); Isocitrate dehydrogenase [NAD] subunit beta, mitochondrial (IDH3B, O43837); Isocitrate dehydrogenase [NAD] subunit gamma, mitochondrial (IDH3G, P51553); Probable 2-oxoglutarate dehydrogenase E1 component DHKTD1, mitochondrial (DHTKD1, Q96HY7); Dihydrolipoyllysine-residue succinyltransferase component of 2-oxoglutarate dehydrogenase complex, mitochondrial (DLST, P36957); Dihydrolipoyl dehydrogenase, mitochondrial (DLD, P09622); Succinyl-CoA ligase [ADP/GDP-forming] subunit alpha, mitochondrial (SUCLG1, P53597); Succinyl-CoA ligase [GDP-forming] subunit beta, mitochondrial (SUCLG2, Q96I99); Succinate dehydrogenase [ubiquinone] flavoprotein subunit, mitochondrial (SDHA, P31040); Succinate dehydrogenase [ubiquinone] iron-sulfur subunit, mitochondrial (SDHB, P21912); Succinate dehydrogenase cytochrome b560 subunit, mitochondrial (SDHC, Q99643); Succinate dehydrogenase [ubiquinone] cytochrome b small subunit, mitochondrial (SDHD, O14521); Fumarate hydratase, mitochondrial (FH, P07954); Malate dehydrogenase, cytoplasmic (MDH1, P40925)

Compounds and other labels in the diagram:
2Fe-2S; 4Fe-4S; Acetyl-CoA; cis-Aconitic acid; Citric acid; FAD; Fumaric acid; Isocitric acid; L-Malic acid; Lipoamide; Magnesium; NAD; NADH; NAD  H+; NADPH; Oxalacetic acid; Oxoglutaric acid; Piruvate ; Succinic acid; Succinyl-CoA; Thiamine pyrophosphate